Organism: Lactuca sativa
Source: MapMan bin assignment (PLAZA 5.0)

Genes assigned to this bin (1):
- Lsat_1_v5_gn_1_16241

MapMan bin: Cell cycle organisation > mitosis and meiosis > sister chromatid separation > spindle assembly checkpoint machinery > checkpoint protein (TANMEI)
Identifier: 13.3.4.5.7
Parent bin: Cell cycle organisation > mitosis and meiosis > sister chromatid separation > spindle assembly checkpoint machinery
